MapMan bin: Redox homeostasis > ascorbate-based redox regulation > monodehydroascorbate reductase (MDAR)
Species: Zea mays
Database: MapMan bin assignment (PLAZA 5.0)
Identifier: 10.5.2
Parent bin: Redox homeostasis > ascorbate-based redox regulation

Genes assigned to this bin (6):
LOC100501585, LOC100382120, LOC100279805, Zm00001eb048070, LOC100193942, LOC100272772
